Organism: Tripterygium wilfordii
Source: MapMan bin assignment (PLAZA 5.0)

Genes assigned to this bin (1):
- TWI38G1168

MapMan bin: RNA biosynthesis > RNA polymerase II-dependent transcription > transcription elongation > ELONGATOR transcription elongation complex > component ELP6
Identifier: 15.3.5.2.6
Parent bin: RNA biosynthesis > RNA polymerase II-dependent transcription > transcription elongation > ELONGATOR transcription elongation complex
